Organism: Polaromonas naphthalenivorans CJ2. Proteins placed by automatic annotation (unreviewed entries).

Member: S-adenosylmethionine:tRNA ribosyltransferase-isomerase (EC 2.4.99.17). Genes: queA (Pnap_0321, A1VJ16)
  7-aminomethyl-7-carbaguanosine(34) in tRNA + S-adenosyl-L-methionine = epoxyqueuosine(34) in tRNA + adenine + L-methionine + 2 H(+) [RHEA:32155]

Pathway: tRNA-queuosine biosynthesis (trna modification) in Polaromonas naphthalenivorans CJ2.
